L-serine biosynthesis in Oceanospirillum sediminis

Class: Amino-acid biosynthesis. Proteins placed by automatic annotation (unreviewed entries).

Sub-pathway: L-serine from 3-phospho-D-glycerate
Step 1 of 3: phosphoglycerate dehydrogenase (EC 1.1.1.95); 2-oxoglutarate reductase (EC 1.1.1.399). Genes: serA (H4O21_07285, A0A839IPJ6)
  (2R)-3-phosphoglycerate + NAD(+) = 3-phosphooxypyruvate + NADH + H(+) [RHEA:12641]
  (R)-2-hydroxyglutarate + NAD(+) = 2-oxoglutarate + NADH + H(+) [RHEA:49612]
Step 2 of 3: phosphoserine transaminase (EC 2.6.1.52). Genes: serC (H4O21_02380, A0A839IMB3)
  O-phospho-L-serine + 2-oxoglutarate = 3-phosphooxypyruvate + L-glutamate [RHEA:14329]
  4-(phosphooxy)-L-threonine + 2-oxoglutarate = (R)-3-hydroxy-2-oxo-4-phosphooxybutanoate + L-glutamate [RHEA:16573]
Step 3 of 3: phosphoserine phosphatase (EC 3.1.3.3). Genes: serB (H4O21_14685, A0A839IT40)
  O-phospho-D-serine + H2O = D-serine + phosphate [RHEA:24873]
  O-phospho-L-serine + H2O = L-serine + phosphate [RHEA:21208]
